TECRL
Organism: Homo sapiens
Evidence: text mining, prediction, high-throughput screens or automatic expansion of pathway diagrams; not curated as such by hand
Identifier: Q5HYJ1
Protein name: Trans-2,3-enoyl-CoA reductase-like

Text-mined or predicted regulation:
1. Transcription factors without a cited paper, each regulates transcription of TECRL: CTCF, EGR1, FOXA1, GATA3, MITF, PRDM14, SOX2, STAT1, TFAP2C [PAZAR, DoRothEA confidence D]

Intercellular roles and location: intracellular, transmembrane